Clusters of the STRING functional association network
Organism: Lactobacillus acetotolerans

Mixed, incl. Pentose metabolic process, and Polyol transmembrane transport: LBAT_0301, LBAT_0302, LBAT_0303, LBAT_0304, LBAT_0305, LBAT_0306
Mixed, incl. S-adenosylmethionine cycle, and Class II aldolase/adducin N-terminal: LBAT_0307, mtnK, LBAT_0309, LBAT_0310, LBAT_0311, LBAT_0312
SIS domain, and 6-phospho-N-acetylmuramidase: LBAT_0259, LBAT_0260, LBAT_0261, LBAT_0262, murQ
Mixed, incl. Amino acid/polyamine transporter I, and Alpha-amylase domain: LBAT_0062, LBAT_0063, LBAT_0065, LBAT_0066, LBAT_0068, LBAT_0070, LBAT_0071, LBAT_0072, LBAT_0324, LBAT_0586, LBAT_0768, LBAT_0769, LBAT_0770, LBAT_0771, LBAT_0773, LBAT_0774, LBAT_0776, LBAT_0777, LBAT_0978, LBAT_0979
Amino acid/polyamine transporter I, and Phosphotransferase enzyme family: LBAT_0068, LBAT_0070, LBAT_0071, LBAT_0072, LBAT_0324, LBAT_0586, LBAT_0978, LBAT_0979
Mixed, incl. AAA C-terminal domain, and SecB-like superfamily: LBAT_0768, LBAT_0769, LBAT_0770, LBAT_0771, LBAT_0773, LBAT_0774, LBAT_0776, LBAT_0777
Mixed, incl. Glycerolipid metabolism, and Glycerophospholipid metabolism: LBAT_0127, LBAT_0197, LBAT_0198, LBAT_0199, LBAT_0200, LBAT_0201, LBAT_0202, LBAT_0203, LBAT_0204, LBAT_0205, LBAT_0206, LBAT_0207, LBAT_0208, LBAT_0209, plsY, plsX, LBAT_0690, LBAT_0778, glpK, LBAT_0780, LBAT_0781, plsY-2, gpsA, LBAT_1304, LBAT_1321, LBAT_1327, glpK-2, LBAT_1625
Glycerophospholipid metabolism, and Glycerol kinase: LBAT_0127, plsY, plsX, LBAT_0690, glpK, LBAT_0780, LBAT_0781, plsY-2, gpsA, LBAT_1304, LBAT_1321, LBAT_1327, glpK-2, LBAT_1625
Phospholipid metabolism: plsY, plsX, plsY-2, gpsA, LBAT_1321
Protein transport: secY, secE, LBAT_0494, secA, yidC
Alditol phosphate metabolic process, and Aquaporin-like: glpK, LBAT_0780, LBAT_0781, glpK-2, LBAT_1625
Mixed, incl. Glycerolipid metabolism, and Helix-turn-helix domain of transposase family ISL3: LBAT_0197, LBAT_0198, LBAT_0199, LBAT_0200, LBAT_0201, LBAT_0202, LBAT_0203, LBAT_0204, LBAT_0205, LBAT_0206, LBAT_0207, LBAT_0208, LBAT_0209
Glycerol dehydrogenase, and Glycerone kinase activity: LBAT_0200, LBAT_0201, LBAT_0202, LBAT_0203, LBAT_0208, LBAT_0209
Mixed, incl. Coenzyme A biosynthetic process, and Ketone body catabolic process: LBAT_0276, LBAT_0277, LBAT_0280, LBAT_0281, LBAT_0282, coaD, coaA, LBAT_0688, LBAT_0958, LBAT_0959, LBAT_0960, coaBC, LBAT_0964, coaA-2
Coenzyme A biosynthetic process, and Ketone body catabolic process: LBAT_0280, LBAT_0281, LBAT_0282, coaD, coaA, coaBC, coaA-2
Glyoxylate and dicarboxylate metabolism, and Amidohydrolase-related: LBAT_0688, LBAT_0958, LBAT_0959, LBAT_0960, LBAT_0964
Mixed, incl. Alcohol metabolic process, and ABC transporter, CbiO/EcfA subunit: LBAT_0053, LBAT_0054, LBAT_0055, LBAT_0057, LBAT_0058, LBAT_0059, LBAT_0060, LBAT_0110, LBAT_0111, LBAT_0183, LBAT_0284, LBAT_0292, ecfA, ecfA-2, ecfT, truA, LBAT_0607, LBAT_0654, LBAT_0656, LBAT_0657, recG, LBAT_0661, LBAT_0662, LBAT_0663, LBAT_0664, LBAT_0665, smc, LBAT_0669, LBAT_0670, LBAT_0675, LBAT_0677, LBAT_0678, LBAT_0888, LBAT_0895, LBAT_0896, LBAT_0897, LBAT_0926, LBAT_1168, LBAT_1169, LBAT_1265, LBAT_1525, thiM, LBAT_1533, LBAT_1536, LBAT_1537, LBAT_1605, LBAT_1606, LBAT_1607, LBAT_1609, LBAT_1610, LBAT_1611, LBAT_1612
Mixed, incl. Thiamine biosynthetic process, and ABC transporter, CbiO/EcfA subunit: LBAT_0053, LBAT_0054, LBAT_0055, LBAT_0057, LBAT_0058, LBAT_0059, LBAT_0060, LBAT_0110, LBAT_0111, LBAT_0183, LBAT_0284, LBAT_0292, ecfA, ecfA-2, ecfT, truA, LBAT_1168, LBAT_1169, LBAT_1265, LBAT_1525, thiM, LBAT_1533, LBAT_1536, LBAT_1537, LBAT_1605, LBAT_1606, LBAT_1607, LBAT_1609, LBAT_1610, LBAT_1611, LBAT_1612
Mixed, incl. Thiamine biosynthetic process, and ABC transporter, CbiO/EcfA subunit: LBAT_0110, LBAT_0111, LBAT_0183, LBAT_0284, LBAT_0292, ecfA, ecfA-2, ecfT, truA, LBAT_1168, LBAT_1169, LBAT_1265, LBAT_1525, thiM, LBAT_1533, LBAT_1536, LBAT_1537, LBAT_1605, LBAT_1606, LBAT_1607, LBAT_1609, LBAT_1610, LBAT_1611, LBAT_1612
Mixed, incl. ABC transporter, CbiO/EcfA subunit, and Cobalt transport protein: LBAT_0110, LBAT_0111, LBAT_0183, LBAT_0284, LBAT_0292, ecfA, ecfA-2, ecfT, truA, LBAT_1168, LBAT_1169, LBAT_1265, LBAT_1605, LBAT_1606, LBAT_1607, LBAT_1609, LBAT_1610, LBAT_1611, LBAT_1612
Mixed, incl. ABC transporter, CbiO/EcfA subunit, and Cobalt transport protein: LBAT_0110, LBAT_0111, LBAT_0183, LBAT_0284, LBAT_0292, ecfA, ecfA-2, ecfT, truA, LBAT_1265
ABC transporter, CbiO/EcfA subunit, and ECF transporter, substrate-specific component: LBAT_0284, LBAT_0292, ecfA, ecfA-2, ecfT
Mixed, incl. Domain of unknown function DUF4430, and ABC transporter, CbiO/EcfA subunit: LBAT_1605, LBAT_1606, LBAT_1609, LBAT_1610, LBAT_1611
Thiamine biosynthetic process: LBAT_1525, thiM, LBAT_1533, LBAT_1536, LBAT_1537
Mixed, incl. Cobalamin metabolic process, and SGNH hydrolase-type esterase domain: LBAT_0053, LBAT_0054, LBAT_0055, LBAT_0057, LBAT_0058
Mixed, incl. DegV, and Quorum sensing: LBAT_0607, LBAT_0654, LBAT_0656, LBAT_0657, recG, LBAT_0661, LBAT_0662, LBAT_0663, LBAT_0664, LBAT_0665, smc, LBAT_0669, LBAT_0670, LBAT_0675, LBAT_0677, LBAT_0678, LBAT_0888, LBAT_0895, LBAT_0896, LBAT_0897, LBAT_0926
Mixed, incl. DegV, and Quorum sensing: LBAT_0607, LBAT_0656, LBAT_0657, recG, LBAT_0661, LBAT_0662, LBAT_0663, LBAT_0664, LBAT_0665, smc, LBAT_0669, LBAT_0670, LBAT_0888, LBAT_0926
Nickel cation transmembrane transporter activity, and Oligopeptide/dipeptide transporter, C-terminal region: LBAT_0661, LBAT_0662, LBAT_0663, LBAT_0664, LBAT_0665
DegV, and DhaL domain: LBAT_0656, LBAT_0657, recG, LBAT_0888, LBAT_0926
Mixed, incl. Cation transport, and GW domain: LBAT_0389, LBAT_0391, LBAT_0392, LBAT_0393, LBAT_0394, LBAT_0515, LBAT_0516, nnrD, LBAT_0519, LBAT_1140, LBAT_1141, LBAT_1142, LBAT_1143, mntH, LBAT_1432, LBAT_1433, LBAT_1434, LBAT_1435, LBAT_1436, LBAT_1547
Mixed, incl. Metal ion transport, and GW domain: LBAT_0515, LBAT_0516, nnrD, LBAT_0519, LBAT_1140, LBAT_1141, LBAT_1142, LBAT_1143, mntH, LBAT_1432, LBAT_1433, LBAT_1434, LBAT_1435, LBAT_1436, LBAT_1547
Mixed, incl. Cell adhesion, and Lactate metabolic process: mntH, LBAT_1432, LBAT_1433, LBAT_1434, LBAT_1435, LBAT_1436
Mixed, incl. Carbohydrate kinase, and L,D-transpeptidase catalytic domain: LBAT_0515, LBAT_0516, nnrD, LBAT_0519, LBAT_1547
Mixed, incl. Sulfite exporter TauE/SafE, and DJ-1/PfpI: LBAT_0389, LBAT_0391, LBAT_0392, LBAT_0393, LBAT_0394
Mixed, incl. Ribosomal small subunit biogenesis, and Peptidase M50: LBAT_0695, pyrH, frr, LBAT_0698, LBAT_0699, LBAT_0700, rimP, LBAT_0705, LBAT_0706, infB, rbfA, truB
Mixed, incl. Secondary active transmembrane transporter activity, and TRAM domain: LBAT_0116, LBAT_0117, htpX, LBAT_0119, LBAT_0120, LBAT_0316, LBAT_0869, LBAT_1301, LBAT_1302, LBAT_1303
Mixed, incl. TRAM domain, and Antiporter activity: LBAT_0316, LBAT_0869, LBAT_1301, LBAT_1302, LBAT_1303
Mixed, incl. Citrate transporter, and Protein ubiquitination: LBAT_0116, LBAT_0117, htpX, LBAT_0119, LBAT_0120
Mixed, incl. Peptidase M50, and De novo CTP biosynthetic process: pyrH, frr, LBAT_0698, LBAT_0699, LBAT_0700
Mixed, incl. Protein alkylation, and Aminoacyl-tRNA editing domain: rlmH, LBAT_0104, LBAT_0133, LBAT_0134, LBAT_0827, prmA
